L-methionine biosynthesis via de novo pathway in Rheinheimera pacifica

Class: Amino-acid biosynthesis. Proteins placed by automatic annotation (unreviewed entries).

Sub-pathway: L-homoserine from L-aspartate
Step 1 of 3: aspartate kinase (EC 2.7.2.4). Genes: SAMN05660691_03765 (A0A1H6ND38)
  L-aspartate + ATP = 4-phospho-L-aspartate + ADP [RHEA:23776]
Step 1 of 3: aspartate kinase (EC 2.7.2.4); homoserine dehydrogenase (EC 1.1.1.3). Genes: SAMN05660691_02195 (A0A1H6M542)
  L-aspartate + ATP = 4-phospho-L-aspartate + ADP [RHEA:23776]
  L-homoserine + NAD(+) = L-aspartate 4-semialdehyde + NADH + H(+) [RHEA:15757]
  L-homoserine + NADP(+) = L-aspartate 4-semialdehyde + NADPH + H(+) [RHEA:15761]
Step 2 of 3: aspartate-semialdehyde dehydrogenase (EC 1.2.1.11). Genes: asd (SAMN05660691_02902, A0A1H6MLY0)
  L-aspartate 4-semialdehyde + phosphate + NADP(+) = 4-phospho-L-aspartate + NADPH + H(+) [RHEA:24284]
Step 3 of 3: homoserine dehydrogenase (EC 1.1.1.3). Genes: SAMN05660691_01698 (A0A1H6L5X9)
  L-homoserine + NAD(+) = L-aspartate 4-semialdehyde + NADH + H(+) [RHEA:15757]
  L-homoserine + NADP(+) = L-aspartate 4-semialdehyde + NADPH + H(+) [RHEA:15761]

Sub-pathway: O-succinyl-L-homoserine from L-homoserine
Step 1 of 1: homoserine O-succinyltransferase (EC 2.3.1.46). Genes: metAS (SAMN05660691_04076, A0A1H6NDS9)
  L-homoserine + succinyl-CoA = O-succinyl-L-homoserine + CoA [RHEA:22008]
